Pyrimidine salvage in Peptoniphilus harei NCTC13077

Genome GCF_900638565.1 (Tissierellia); 9 of 11 orthologous groups present.

- Cdd, Cytidine deaminase (COG0295; EC 3.5.4.5): EL281_RS04720 (WP_112890140.1, 137 aa)
- SsnA, Cytosine deaminase (COG0402; EC 3.5.4.1): EL281_RS04325 (WP_126439319.1, 418 aa), EL281_RS06315 (WP_126439584.1, 427 aa)
- Upp, Uracil phosphoribosyltransferase (COG0035; EC 2.4.2.9): EL281_RS02210 (WP_070702258.1, 208 aa)
- Udk, Uridine kinase (COG0572; EC 2.7.1.48): EL281_RS05660 (WP_126439498.1, 205 aa)
- DeoA, Thymidine phosphorylase (COG0213; EC 2.4.2.4): EL281_RS03045 (WP_126439134.1, 433 aa)
- NrdB, Ribonucleotide reductase beta subunit (COG0208; EC 1.17.4.1): EL281_RS08085 (WP_070701517.1, 346 aa)
- NrdA, Ribonucleotide reductase alpha subunit (COG0209; EC 1.17.4.1): EL281_RS08090 (WP_126439821.1, 842 aa)
- Tdk, Thymidine kinase (COG1435; EC 2.7.1.21): EL281_RS03850 (WP_126439250.1, 200 aa)
- URH1, Pyrimidine-specific ribonucleoside hydrolase (COG1957; EC 3.2.2.8): EL281_RS05200 (WP_126439439.1, 315 aa)
Not found in this genome: PyrR (COG2065), Udp (COG2820)
